One subsystem of EMBL GEMs Thermus antranikianii DSM 12462, a genome-scale metabolic model of Thermus antranikianii DSM 12462: 117 reactions and 90 genes.
The model file names no subsystems; reactions are grouped by the subsystem or pathway that their identifiers have in BiGG, VMH, KEGG or MetaCyc, so a group may be only a fragment of its pathway.

- 4-Hydroxy-L-threonine + ATP => ADP + H+ + O-Phospho-4-hydroxy-L-threonine in the cytosol. 4-Hydroxy-L-threonine kinase (EC 2.7.1), no gene assigned.
- L-Glutamate + 2-Oxo-3-hydroxy-4-phosphobutanoate <=> 2-Oxoglutarate + O-Phospho-4-hydroxy-L-threonine in the cytosol. O-Phospho-4-hydroxy-L-threonine:2-oxoglutarate aminotransferase (EC 2.6.1.52), no gene assigned.
- Chorismate + L-Glutamine => 4-amino-4-deoxychorismate + L-Glutamate in the cytosol. 4-amino-4-deoxychorismate synthase (EC 2.6.1.85), no gene assigned.
- 4-amino-4-deoxychorismate => 4-Aminobenzoate + H+ + Pyruvate in the cytosol. 4-aminobenzoate synthase (EC 4.1.3.38), encoded by WP_028494028.1.
- 4-Aminobenzoate + 6-hydroxymethyl-dihydropterin pyrophosphate => Dihydropteroate + Diphosphate in the cytosol. Dihydropteroate synthase (EC 2.5.1.15), encoded by WP_028493644.1.
- ATP + Dihydropteroate + L-Glutamate => ADP + 7,8-Dihydrofolate + H+ + Phosphate in the cytosol. Dihydrofolate synthase (EC 6.3.2.17), encoded by WP_028493644.1 or WP_028494224.1 or WP_028494556.1.
- 7,8-Dihydrofolate + H+ + NADPH <=> NADP+ + 5,6,7,8-Tetrahydrofolate in the cytosol. Dihydrofolate reductase (EC 1.5.1.3), no gene assigned.
- Glyceraldehyde 3-phosphate + H+ + Pyruvate => CO2 + 1-deoxy-D-xylulose 5-phosphate in the cytosol. 1-deoxy-D-xylulose 5-phosphate synthase (EC 2.2.1.7), encoded by WP_028493633.1.
- 1-deoxy-D-xylulose 5-phosphate + H+ + NADPH => 2-C-methyl-D-erythritol 4-phosphate + NADP+ in the cytosol. 1-deoxy-D-xylulose reductoisomerase (EC 1.1.1.267), encoded by WP_028493948.1.
- 2-C-methyl-D-erythritol 4-phosphate + CTP + H+ => 4-(cytidine 5'-diphospho)-2-C-methyl-D-erythritol + Diphosphate in the cytosol. 2-C-methyl-D-erythritol 4-phosphate cytidylyltransferase (EC 2.7.7.60), encoded by WP_038051027.1.
- 4-(cytidine 5'-diphospho)-2-C-methyl-D-erythritol + ATP => 2-phospho-4-(cytidine 5'-diphospho)-2-C-methyl-D-erythritol + ADP + H+ in the cytosol. 4-(cytidine 5'-diphospho)-2-C-methyl-D-erythritol kinase (EC 2.7.1.148), encoded by WP_028494424.1.
- 2-phospho-4-(cytidine 5'-diphospho)-2-C-methyl-D-erythritol => 2-C-methyl-D-erythritol 2,4-cyclodiphosphate + CMP in the cytosol. 2-C-methyl-D-erythritol 2,4-cyclodiphosphate synthase (EC 4.6.1.12), no gene assigned.
- 2-C-methyl-D-erythritol 2,4-cyclodiphosphate + NADH => 1-hydroxy-2-methyl-2-(E)-butenyl 4-diphosphate + H2O + NAD+ in the cytosol. 2C-methyl-D-erythritol 2,4 cyclodiphosphate dehydratase, encoded by WP_028493714.1.
- H+ + 1-hydroxy-2-methyl-2-(E)-butenyl 4-diphosphate + NADH => Dimethylallyl diphosphate + H2O + NAD+ in the cytosol. 1-hydroxy-2-methyl-2-(E)-butenyl 4-diphosphate reductase (dmpp) (EC 1.17.1.2), encoded by WP_028493776.1 or WP_028494085.1.
- Dimethylallyl diphosphate + Isopentenyl diphosphate => Geranyl diphosphate + Diphosphate in the cytosol. Dimethylallyltranstransferase (EC 2.5.1.1), encoded by WP_028494087.1.
- Geranyl diphosphate + Isopentenyl diphosphate => Farnesyl diphosphate + Diphosphate in the cytosol. Geranyltranstransferase (EC 2.5.1.10), encoded by WP_018112474.1 or WP_028494087.1 or WP_028494751.1.
- Farnesyl diphosphate + H2O + Protoheme => Heme O + Diphosphate in the cytosol. Heme O synthase (EC 2.5.1.-), encoded by WP_028493574.1.
- Farnesyl diphosphate + 5 Isopentenyl diphosphate => All-trans-Octaprenyl diphosphate + 5 Diphosphate in the cytosol. Octaprenyl pyrophosphate synthase (EC 2.5.1.90), encoded by WP_028493534.1.
- 1,4-Dihydroxy-2-naphthoate + All-trans-Octaprenyl diphosphate => 2-Demethylmenaquinone 8 + CO2 + H+ + Diphosphate in the cytosol. 1,4-dihydroxy-2-naphthoate octaprenyltransferase, no gene assigned.
- 2-Demethylmenaquinone 8 + S-Adenosyl-L-methionine => S-Adenosyl-L-homocysteine + H+ + Menaquinone 8 in the cytosol. S-adenosylmethione:2-demethylmenaquinone methyltransferase, encoded by WP_028494165.1 or WP_028494263.1.
- L-Aspartate + Menaquinone 8 => H+ + Iminoaspartate + Menaquinol 8 in the cytosol. L-aspartate oxidase, encoded by WP_028492856.1.
- Dihydroxyacetone phosphate + Iminoaspartate => 2 H2O + Phosphate + Quinolinate in the cytosol. Quinolinate synthase (EC 2.5.1.72), encoded by WP_028492857.1.
- 2 H+ + 5-Phospho-alpha-D-ribose 1-diphosphate + Quinolinate => CO2 + Nicotinate D-ribonucleotide + Diphosphate in the cytosol. Nicotinate-nucleotide diphosphorylase (carboxylating) (EC 2.4.2.19), encoded by WP_028492860.1.
- 1,4-Dihydroxy-2-naphthoate + H+ + All-trans-Octaprenyl diphosphate => 2-Demethylmenaquinol 8 + CO2 + Diphosphate in the cytosol. 1,4-dihydroxy-2-naphthoate octaprenyltransferase (EC 2.5.1.74), no gene assigned.
- 2-Demethylmenaquinol 8 + S-Adenosyl-L-methionine => S-Adenosyl-L-homocysteine + H+ + Menaquinol 8 in the cytosol. S-adenosylmethione:2-demthylmenaquinole methyltransferase (menaquinone 8) (EC 2.1.1.163), encoded by WP_028494263.1 or WP_038050911.1 or WP_051209094.1.
- Farnesyl diphosphate + 8 Isopentenyl diphosphate => 8 Diphosphate + Undecaprenyl diphosphate in the cytosol. Undecaprenyl diphosphate synthase (EC 2.5.1, 2.5.1.31, 2.5.1.), encoded by WP_028494751.1.
- Isopentenyl diphosphate <=> Dimethylallyl diphosphate in the cytosol. Isopentenyl-diphosphate D-isomerase (EC 5.3.3.2), encoded by WP_028493004.1.
- H+ + 1-hydroxy-2-methyl-2-(E)-butenyl 4-diphosphate + NADH => H2O + Isopentenyl diphosphate + NAD+ in the cytosol. 1-hydroxy-2-methyl-2-(E)-butenyl 4-diphosphate reductase (ipdp) (EC 1.17.1.2), encoded by WP_028493776.1 or WP_028494085.1.
- ATP + L-Cysteine + 1-deoxy-D-xylulose 5-phosphate + L-Tyrosine => 4-Methyl-5-(2-phosphoethyl)-thiazole + L-Alanine + AMP + CO2 + H+ + H2O + Diphosphate + 4-Hydroxy-benzyl alcohol in the cytosol. Thiazole phosphate synthesis, encoded by WP_028492805.1.
- 2-Methyl-4-amino-5-hydroxymethylpyrimidine diphosphate + 4-Methyl-5-(2-phosphoethyl)-thiazole + H+ => Diphosphate + Thiamin monophosphate in the cytosol. Thiamine-phosphate diphosphorylase (EC 2.5.1.3), encoded by WP_028492804.1 or WP_028492810.1.
- ATP + Thiamin monophosphate => ADP + Thiamine diphosphate in the cytosol. Thiamine-phosphate kinase (EC 2.7.4.16), encoded by WP_028494342.1.
- ATP + Dehydroglycine + 1-deoxy-D-xylulose 5-phosphate + H+ + IscS with bound sulfur + NADPH => 4-Methyl-5-(2-phosphoethyl)-thiazole + AMP + CO2 + 2 H2O + IscS sulfur acceptor protein + NADP+ + Diphosphate in the cytosol. Thiazole phosphate synthesis, no gene assigned.
- L-Cysteine + IscS sulfur acceptor protein => L-Alanine + IscS with bound sulfur in the cytosol. ISC Cysteine desulfuration, encoded by WP_038050963.1.
- [2Fe-1S] desulfurated iron-sulfur cluster + IscS with bound sulfur + IscU scaffold protein => 4 H+ + IscS sulfur acceptor protein + IscU with bound [2Fe-2S] cluster in the cytosol. ISC [2Fe-2S] regeneration, encoded by WP_028494000.1 and WP_038050963.1.
- FADH2 + 2 Fe2+ + 2 IscS with bound sulfur + IscU with bound [2Fe-2S] cluster => FAD + 6 H+ + 2 IscS sulfur acceptor protein + IscU with two bound [2Fe-2S] clusters in the cytosol. ISC [2Fe-2S] Synthesis II, encoded by WP_028494000.1 and WP_038050963.1.
- FADH2 + 2 H+ + IscU with two bound [2Fe-2S] clusters => FAD + IscU with bound [4Fe-4S] cluster in the cytosol. ISC [4Fe-4S] Reduction, encoded by WP_028494000.1 or (WP_028494000.1 and WP_038050963.1).
- 4 H+ + IscU with bound [4Fe-4S] cluster => [4Fe-4S] iron-sulfur cluster + IscU scaffold protein in the cytosol. ISC [4Fe-4S] Transfer, encoded by WP_028494000.1 and WP_038050963.1.
- [4Fe-4S] iron-sulfur cluster + 2 S-Adenosyl-L-methionine + H+ + NAD+ + Octanoate (protein bound) => [2Fe-2S] iron-sulfur cluster + 2 5'-Deoxyadenosine + 2 Fe2+ + Lipoate (protein bound) + 2 L-Methionine + NADH in the cytosol. Lipoate synthase, encoded by WP_014628916.1.
- [2Fe-2S] iron-sulfur cluster + S-Adenosyl-L-methionine + Dethiobiotin => [2Fe-1S] desulfurated iron-sulfur cluster + Biotin + 5'-Deoxyadenosine + H+ + L-Methionine in the cytosol. Biotin synthase, no gene assigned.
- Dethiobiotin + 2 Sulfur <=> Biotin + Hydrogen sulfide in the cytosol. Biotin synthase (EC 2.8.1.6), no gene assigned.
- 5'-Deoxyadenosine + H2O => 5'-deoxyribose + Adenine in the cytosol. 5'-deoxyadenosine nuclosidase, encoded by WP_028494282.1.
- Fe2+ + Protoporphyrin => 2 H+ + Protoheme in the cytosol. Ferrochelatase (EC 4.99.1.1), no gene assigned.
- Fe2+ + Sirohydrochlorin => 3 H+ + Siroheme in the cytosol. Sirohydrochlorin ferrochelatase (EC 4.99.1.4), encoded by WP_028492798.1 or WP_028492801.1.
- 4 H+ + IscU with bound [2Fe-2S] cluster => [2Fe-2S] iron-sulfur cluster + IscU scaffold protein in the cytosol. ISC [2Fe-2S] Transfer, encoded by WP_028494000.1 and WP_038050963.1.
- IscS with bound sulfur + MoaD Protein with bound AMP + NADH => AMP + IscS sulfur acceptor protein + MoaD Protein with thiocarboxylate + NAD+ in the cytosol. MoaD sulfuration (nadh, assumed), no gene assigned.
- Cyclic pyranopterin monophosphate + Cu2+ + 2 MoaD Protein with thiocarboxylate => 5 H+ + 2 MoaD Protein with carboxylate + Molybdopterin in the cytosol. Molybdopterin synthase, no gene assigned.
- ATP + H+ + MoaD Protein with carboxylate => MoaD Protein with bound AMP + Diphosphate in the cytosol. Molybdopterin synthase sulfurylase, no gene assigned.
- ATP + H+ + Molybdopterin => Adenylated molybdopterin + Diphosphate in the cytosol. Molybdopterin adenylyltransferase (EC 2.7.7.75), encoded by WP_028494558.1.
- Molybdenum cofactor + Adenylated molybdopterin => AMP + Bis-molybdenum cofactor + Cu2+ in the cytosol. Bis-molybdenum cofactor synthase, encoded by WP_028493348.1.
- Bis-molybdenum cofactor + GTP + H+ => Bis-molybdopterin mono-guanine dinucleotide + Diphosphate in the cytosol. Bis-molybdopterin guanine dinucleotide synthase (single GDP), encoded by WP_028493317.1 or WP_028493861.1.
- Bis-molybdopterin mono-guanine dinucleotide + GTP + H+ => Bis-molybdopterin guanine dinucleotide + Diphosphate in the cytosol. Bis-molybdopterin guanine dinucleotide synthase, encoded by WP_028493317.1 or WP_028493861.1.
- 2 H+ + Molybdate + Adenylated molybdopterin => AMP + Cu2+ + H2O + Molybdenum cofactor in the cytosol. Molybdenum cofactor synthase, encoded by WP_028493348.1.
- ATP + L-Glutamate + TRNA (Glu) => AMP + L-Glutamyl-tRNA(Glu) + Diphosphate in the cytosol. Glutamyl-tRNA synthetase (EC 6.1.1.24), encoded by WP_028494562.1.
- L-Glutamyl-tRNA(Glu) + H+ + NADPH => L-Glutamate 1-semialdehyde + NADP+ + TRNA (Glu) in the cytosol. Glutamyl-tRNA reductase (EC 1.2.1.70), encoded by WP_028493500.1.
- L-Glutamate 1-semialdehyde <=> 5-Amino-4-oxopentanoate in the cytosol. Glutamate-1-semialdehyde aminotransferase (EC 5.4.3.8), encoded by WP_028492916.1.
- 2 5-Amino-4-oxopentanoate => H+ + 2 H2O + Porphobilinogen in the cytosol. Porphobilinogen synthase (EC 4.2.1.24), encoded by WP_028493469.1.
- H2O + 4 Porphobilinogen => Hydroxymethylbilane + 4 Ammonium in the cytosol. Hydroxymethylbilane synthase (EC 4.3.1.8), encoded by WP_028494554.1.
- Hydroxymethylbilane => H2O + Uroporphyrinogen III in the cytosol. Uroporphyrinogen-III synthase (EC 4.2.1.75), no gene assigned.
- 2 S-Adenosyl-L-methionine + Uroporphyrinogen III => 2 S-Adenosyl-L-homocysteine + Dihydrosirohydrochlorin + H+ in the cytosol. Uroporphyrinogen methyltransferase (EC 2.1.1.107), encoded by WP_028492798.1 or WP_028492801.1.
- Dihydrosirohydrochlorin + NAD+ => H+ + NADH + Sirohydrochlorin in the cytosol. Sirohydrochlorin dehydrogenase (NAD) (EC 1.3.1.76), encoded by WP_028492798.1 or WP_028492801.1.
- 4 H+ + Uroporphyrinogen III => 4 CO2 + Coproporphyrinogen III in the cytosol. Uroporphyrinogen decarboxylase (uroporphyrinogen III) (EC 4.1.1.37), encoded by WP_028493922.1.
- Coproporphyrinogen III + 2 H+ + O2 => 2 CO2 + 2 H2O + Protoporphyrinogen IX in the cytosol. Coproporphyrinogen oxidase (O2 required) (EC 1.3.3.3), encoded by WP_028494194.1 or WP_028494195.1.
- 1.5 O2 + Protoporphyrinogen IX => 3 H2O + Protoporphyrin in the cytosol. Protoporphyrinogen oxidase (aerobic) (EC 1.3.3.4), encoded by WP_028493920.1 or WP_083964886.1.
- 2 S-Adenosyl-L-methionine + Coproporphyrinogen III => 2 CO2 + 2 5'-Deoxyadenosine + 2 L-Methionine + Protoporphyrinogen IX in the cytosol. Oxygen Independent coproporphyrinogen-III oxidase (EC 1.3.99.22), encoded by WP_028493487.1.
- 5-amino-1-(5-phospho-D-ribosyl)imidazole + H2O + NAD+ => 4-Amino-2-methyl-5-phosphomethylpyrimidine + 2 Formate + 3 H+ + NADH in the cytosol. 4-amino-2-methyl-5-phosphomethylpyrimidine synthetase, encoded by WP_028492807.1.
- 4-Amino-2-methyl-5-phosphomethylpyrimidine + ATP => 2-Methyl-4-amino-5-hydroxymethylpyrimidine diphosphate + ADP in the cytosol. Phosphomethylpyrimidine kinase (EC 2.7.4.7), encoded by WP_028492810.1.
- L-Aspartate + H+ => Beta-Alanine + CO2 in the cytosol. Aspartate 1-decarboxylase (EC 4.1.1.15), encoded by WP_028492958.1.
- Beta-Alanine + ATP + (R)-Pantoate => AMP + H+ + (R)-Pantothenate + Diphosphate in the cytosol. Pantothenate synthase (EC 6.3.2.1), encoded by WP_028493364.1 or WP_028494443.1.
- ATP + (R)-Pantothenate => D-4'-Phosphopantothenate + ADP + H+ in the cytosol. Pantothenate kinase (EC 2.7.1.33), encoded by WP_015717929.1 or WP_028492974.1.
- L-Aspartate + Ubiquinone-8 => H+ + Iminoaspartate + Ubiquinol-8 in the cytosol. L-aspartate oxidase, encoded by WP_028492856.1.
- L-Aspartate + Fumarate => H+ + Iminoaspartate + Succinate in the cytosol. L-aspartate oxidase (EC 1.5.99), encoded by WP_028492856.1.
- L-Aspartate + O2 => H+ + Hydrogen peroxide + Iminoaspartate in the cytosol. L-aspartate oxidase (EC 1.4.3.16), encoded by WP_028492856.1.
- ATP + Cobinamide + H+ <=> Adenosyl cobinamide + Inorganic triphosphate in the cytosol. Cobinamide adenyltransferase (EC 2.5.1.17), encoded by WP_028492794.1.
- ATP + Cob(I)alamin + H+ <=> Adenosylcobalamin + Inorganic triphosphate in the cytosol. Cob(I)alamin adenosyltransferase (EC 2.5.1.17), encoded by WP_028492794.1.
- ATP + Cobinamide + H2O => Adenosyl cobinamide + Phosphate + Diphosphate in the cytosol. Cobinamide adenyltransferase, encoded by WP_028492794.1.
- ATP + Cob(I)alamin + H2O => Adenosylcobalamin + Phosphate + Diphosphate in the cytosol. Cob(I)alamin adenosyltransferase (EC 2.5.1.17), encoded by WP_028492794.1.
- GTP + H2O => Cyclic pyranopterin monophosphate + Diphosphate in the cytosol. Cyclic pyranopterin monophosphate synthase (EC 4.1.99.18), encoded by WP_028493639.1 and WP_028494089.1.
- D-Ribulose 5-phosphate => 3,4-dihydroxy-2-butanone 4-phosphate + Formate + H+ in the cytosol. 3,4-Dihydroxy-2-butanone-4-phosphate synthase (EC 4.1.99.12), encoded by WP_028493237.1.
- 4-(1-D-Ribitylamino)-5-aminouracil + 3,4-dihydroxy-2-butanone 4-phosphate => 6,7-Dimethyl-8-(1-D-ribityl)lumazine + 2 H2O + Phosphate in the cytosol. Riboflavin synthase (EC 2.5.1.78), encoded by WP_028494595.1 or (WP_028493236.1 and WP_028494595.1).
- 2 6,7-Dimethyl-8-(1-D-ribityl)lumazine => 4-(1-D-Ribitylamino)-5-aminouracil + Riboflavin in the cytosol. Riboflavin synthase (EC 2.5.1.9), encoded by WP_028493236.1 or WP_028494595.1 or (WP_028493236.1 and WP_028494595.1).
- ATP + Riboflavin => ADP + FMN + H+ in the cytosol. Riboflavin kinase (EC 2.7.1.26), encoded by WP_018111732.1 or WP_028494034.1.
- ATP + FMN + H+ => FAD + Diphosphate in the cytosol. FMN adenylyltransferase (EC 2.7.7.2), encoded by WP_018111732.1.
- D-Erythrose 4-phosphate + H2O + NAD+ <=> 4-Phospho-D-erythronate + 2 H+ + NADH in the cytosol. Erythrose 4-phosphate dehydrogenase (EC 1.2.1.72), encoded by WP_028492922.1.
- 4-Phospho-D-erythronate + NAD+ <=> H+ + NADH + 2-Oxo-3-hydroxy-4-phosphobutanoate in the cytosol. Erythronate 4-phosphate (4per) dehydrogenase (EC 1.1.1.290), encoded by WP_028494483.1.
- FAD + H+ + NADH => FADH2 + NAD+ in the cytosol. FAD reductase (EC 1.5.1.45), encoded by WP_051209249.1.
- ATP + GDP => AMP + H+ + Guanosine 3',5'-bis(diphosphate) in the cytosol. GDP diphosphokinase (EC 2.7.6.5), encoded by WP_028494704.1.
- H2O + Guanosine 3',5'-bis(diphosphate) => GDP + Diphosphate in the cytosol. Guanosine-3',5'-bis(diphosphate) 3'-diphosphatase (EC 3.1.7.2), encoded by WP_028493595.1.
- Oxidized glutathione + H+ + NADPH <=> 2 Reduced glutathione + NADP+ in the cytosol. Glutathione oxidoreductase (EC 1.8.1.7), no gene assigned.
- GTP + H2O => 2-Amino-4-hydroxy-6-(erythro-1,2,3-trihydroxypropyl)dihydropteridine triphosphate + Formate + H+ in the cytosol. GTP cyclohydrolase I (EC 3.5.4.16), encoded by WP_028493750.1.
- 2-Amino-4-hydroxy-6-(erythro-1,2,3-trihydroxypropyl)dihydropteridine triphosphate + H2O => Dihydroneopterin monophosphate + H+ + Diphosphate in the cytosol. Dihydroneopterin triphosphate pyrophosphatase (EC 3.6.1.67), encoded by WP_018111731.1 or WP_028494399.1.
- Dihydroneopterin monophosphate + H2O => Dihydroneopterin + Phosphate in the cytosol. Dihydroneopterin monophosphate dephosphorylase (EC 3.6.1.-), encoded by WP_015718263.1.
- Dihydroneopterin <=> 6-hydroxymethyl dihydropterin + Glycolaldehyde in the cytosol. Dihydroneopterin aldolase reversible (EC 4.1.2.25), encoded by WP_028493964.1.
- 6-hydroxymethyl dihydropterin + ATP => 6-hydroxymethyl-dihydropterin pyrophosphate + AMP + H+ in the cytosol. 6-hydroxymethyl-dihydropterin pyrophosphokinase (EC 2.7.6.3), encoded by WP_028494407.1.
- GTP + 3 H2O => 2,5-Diamino-6-(ribosylamino)-4-(3H)-pyrimidinone 5'-phosphate + Formate + 2 H+ + Diphosphate in the cytosol. GTP cyclohydrolase II (25drapp) (EC 3.5.4.25), encoded by WP_028493237.1.
- 2,5-Diamino-6-(ribosylamino)-4-(3H)-pyrimidinone 5'-phosphate + H+ + H2O => 5-Amino-6-(5'-phosphoribosylamino)uracil + Ammonium in the cytosol. Diaminohydroxyphosphoribosylaminopryrimidine deaminase (25drapp) (EC 3.5.4.26), encoded by WP_028493235.1.
- 5-Amino-6-(5'-phosphoribosylamino)uracil + H+ + NADPH => 5-Amino-6-(5'-phosphoribitylamino)uracil + NADP+ in the cytosol. 5-amino-6-(5-phosphoribosylamino)uracil reductase (EC 1.1.1.193), encoded by WP_028493235.1.
- 5-Amino-6-(5'-phosphoribitylamino)uracil + H2O => 4-(1-D-Ribitylamino)-5-aminouracil + Phosphate in the cytosol. Pyrimidine phosphatase (EC 3.1.3.-), no gene assigned.
- ATP + GTP => AMP + Guanosine 3'-diphosphate 5'-triphosphate + H+ in the cytosol. GTP diphosphokinase (EC 2.7.6.5), encoded by WP_028494704.1.
- Guanosine 3'-diphosphate 5'-triphosphate + H2O => GTP + Diphosphate in the cytosol. Guanosine 3'-diphosphate 5'-triphosphate 3'-diphosphatase (EC 3.1.7.2), encoded by WP_028493595.1.
- 4-Amino-5-hydroxymethyl-2-methylpyrimidine + ATP => 4-Amino-2-methyl-5-phosphomethylpyrimidine + ADP + H+ in the cytosol. Hydroxymethylpyrimidine kinase (ATP) (EC 2.7.1.49), encoded by WP_028492810.1.
- Chorismate <=> Isochorismate in the cytosol. Isochorismate synthase (EC 5.4.4.2), no gene assigned.
- H+ + Octanoyl-ACP (n-C8:0ACP) => Acyl carrier protein + Octanoate (protein bound) in the cytosol. Lipoyl(octanoyl) transferase, encoded by WP_008630526.1.
- 3-Methyl-2-oxobutanoate + H2O + 5,10-Methylenetetrahydrofolate => 2-Dehydropantoate + 5,6,7,8-Tetrahydrofolate in the cytosol. 3-methyl-2-oxobutanoate hydroxymethyltransferase (EC 2.1.2.11), encoded by WP_028494296.1.
- 2-Dehydropantoate + H+ + NADPH => NADP+ + (R)-Pantoate in the cytosol. 2-dehydropantoate 2-reductase (EC 1.1.1.169), encoded by WP_028493157.1.
- H2O + NAD+ => AMP + 2 H+ + NMN in the cytosol. NAD diphosphatase (EC 3.6.1.9), encoded by WP_028493823.1.
- ATP + H+ + NMN => NAD+ + Diphosphate in the cytosol. Nicotinamide-nucleotide adenylyltransferase (EC 2.7.7.18), encoded by WP_028494449.1.
- ATP + Deamino-NAD+ + Ammonium => AMP + H+ + NAD+ + Diphosphate in the cytosol. NAD synthase (nh3) (EC 6.3.1.5), encoded by WP_028494740.1 and WP_028494741.1.
- H2O + Nicotinamide => Nicotinate + Ammonium in the cytosol. Nicotinamidase (EC 3.5.1.19), encoded by WP_028494603.1.
- ATP + H2O + Nicotinate + 5-Phospho-alpha-D-ribose 1-diphosphate => ADP + Nicotinate D-ribonucleotide + Phosphate + Diphosphate in the cytosol. Nicotinic acid mononucleotide pyrophosphorylase (EC 6.3.4.21), encoded by WP_028492949.1.
- N-((R)-4-Phosphopantothenoyl)-L-cysteine + H+ => CO2 + Pantetheine 4'-phosphate in the cytosol. Phosphopantothenoylcysteine decarboxylase (EC 4.1.1.36), encoded by WP_028493518.1.
- ATP + H+ + Pantetheine 4'-phosphate => Dephospho-CoA + Diphosphate in the cytosol. Pantetheine-phosphate adenylyltransferase (EC 2.7.7.3), encoded by WP_028492910.1.
- ATP + Dephospho-CoA => ADP + CoA + H+ in the cytosol. Dephospho-CoA kinase (EC 2.7.1.24), encoded by WP_028493335.1.
- 2-Succinyl-6-hydroxy-2,4-cyclohexadiene-1-carboxylate => H2O + O-Succinylbenzoate in the cytosol. O-succinylbenzoate-CoA synthase (EC 4.2.1.113), encoded by WP_028492903.1.
- ATP + CoA + O-Succinylbenzoate => AMP + Diphosphate + O-Succinylbenzoyl-CoA in the cytosol. O-succinylbenzoate-CoA ligase (EC 6.2.1.26), encoded by WP_028493223.1.
- H+ + O-Succinylbenzoyl-CoA => 1,4-dihydroxy-2-napthoyl-CoA + H2O in the cytosol. 1,4-dihydroxy-2-napthoyl-CoA synthase, no gene assigned.
- 1,4-dihydroxy-2-napthoyl-CoA + H2O => CoA + 1,4-Dihydroxy-2-naphthoate + H+ in the cytosol. 1,4-dihydroxy-2-napthoyl-CoA thioesterase, encoded by WP_028493259.1.
- S-Adenosyl-L-methionine + NADPH + L-Tyrosine => P-Cresol + 5'-Deoxyadenosine + Dehydroglycine + H+ + L-Methionine + NADP+ in the cytosol. Tyrosine lyase (EC 4.1.99.19), encoded by WP_028492805.1.

Genes: WP_028494282.1, WP_028494028.1, WP_028494263.1, WP_038050911.1, WP_051209094.1, WP_028494165.1, WP_028492807.1, WP_028493235.1, WP_028492958.1, WP_028492856.1, WP_028493348.1, WP_028493317.1, WP_028493861.1, WP_028492794.1, WP_028494424.1, WP_028493639.1, WP_028494089.1, WP_028494194.1, WP_028494195.1, WP_028493487.1, WP_028493237.1, WP_028493644.1, WP_028494224.1, WP_028494556.1, WP_028493259.1, WP_028493964.1, WP_028494087.1, WP_028493776.1, WP_028494085.1, WP_015718263.1, WP_018111731.1, WP_028494399.1, WP_028493335.1, WP_028493157.1, WP_028493948.1, WP_028493633.1, WP_028492922.1, WP_051209249.1, WP_018111732.1, WP_028492916.1, WP_028494704.1, WP_028493595.1, WP_028493500.1, WP_028494562.1, WP_018112474.1, WP_028494751.1, WP_028493750.1, WP_028493574.1, WP_028494554.1, WP_028492810.1, WP_028494407.1, WP_028494000.1, WP_038050963.1, WP_028493004.1, WP_008630526.1, WP_014628916.1, WP_028493714.1, WP_038051027.1, WP_028494296.1, WP_028494558.1, WP_028493823.1, WP_028494740.1, WP_028494741.1, WP_028492949.1, WP_028494449.1, WP_028494603.1, WP_028492860.1, WP_028493534.1, WP_028493364.1, WP_028494443.1, WP_028494483.1, WP_015717929.1, WP_028492974.1, WP_028493469.1, WP_028493518.1, WP_028493920.1, WP_083964886.1, WP_028492910.1, WP_028492857.1, WP_028494034.1, WP_028494595.1, WP_028493236.1, WP_028492798.1, WP_028492801.1, WP_028493223.1, WP_028492903.1, WP_028492805.1, WP_028494342.1, WP_028492804.1, WP_028493922.1

Subsystem: Cofactor and Prosthetic Group Biosynthesis